Organism: Bifidobacterium ramosum. Proteins placed by automatic annotation (unreviewed entries).

Member: glucose-1-phosphate adenylyltransferase (EC 2.7.7.27). Genes: glgC (DSM100688_1499, A0A6L4WZ53)
  alpha-D-glucose 1-phosphate + ATP + H(+) = ADP-alpha-D-glucose + diphosphate [RHEA:12120]
Other members. Genes: glgB (DSM100688_1573, A0A6L4WZE3)

Pathway: glycogen biosynthesis (glycan biosynthesis) in Bifidobacterium ramosum.
